MapMan bin: RNA processing > RNA homeostasis > mRNA stress granule formation > regulatory protein (AN)
Species: Beta vulgaris subsp. vulgaris
Database: MapMan bin assignment (MapMan store resource 534)
Identifier: 16.4.9.7
Parent bin: RNA processing > RNA homeostasis > mRNA stress granule formation

Genes assigned to this bin (1):
- bv1_004080_goda
